Pentose and glucuronate interconversions in Eremothecium sinecaudum
Subsystem of Eremothecium_sinecaudum (Yeast-Species-GEMs, models), a genome-scale metabolic model of Eremothecium sinecaudum. It holds 11 reactions and 8 genes.

- D-glyceraldehyde + H+ + NADPH => glycerol + NADP(+) in the cytoplasm. alcohol dehydrogenase (glycerol, NADP) (EC 1.1.1.-, 1.1.1.21), encoded by AW171_hschr24 or A0A0X8HUV3_9SACH or AW171_hschr24 or AW171_hschr63992 or AW171_hschr24 or AW171_hschr63567.
- 2-methylbutanal + H+ + NADPH => 2-methylbutanol + NADP(+) in the cytoplasm. aldehyde dehydrogenase (2-methylbutanol, NADP) (EC 1.1.1.-, 1.1.1.2), encoded by AW171_hschr24 or AW171_hschr24 or AW171_hschr63992 or AW171_hschr24 or AW171_hschr63567.
- H+ + L-arabinose + NADPH => L-arabinitol + NADP(+) in the cytoplasm. arabinose reductase (EC 1.1.1.-, 1.1.1.21), encoded by A0A0X8HUV3_9SACH.
- D-glucitol + NAD => D-fructose + H+ + NADH in the cytoplasm. D-sorbitol dehydrogenase (D-fructose producing) (EC 1.1.1.14), encoded by A0A0X8HRM5_9SACH.
- H+ + methylglyoxal + NADPH => (S)-lactaldehyde + NADP(+) in the cytoplasm. L-lactaldehyde:NADP+ 1-oxidoreductase (EC 1.1.1.-, 1.1.1.21, 1.1.1.265, 1.1.1.283), encoded by A0A0X8HUV3_9SACH.
- L-glucitol + NAD => H+ + L-sorbose + NADH in the cytoplasm. L-sorbitol dehydrogenase (L-sorbose-producing) (EC 1.1.1.14), encoded by A0A0X8HRM5_9SACH.
- D-ribulose 5-phosphate <=> D-xylulose 5-phosphate in the cytoplasm. ribulose 5-phosphate 3-epimerase (EC 5.1.3.1), encoded by A0A109UX06_9SACH.
- D-glucose 1-phosphate + H+ + UTP <=> diphosphate + UDP-D-glucose in the cytoplasm. UTP-glucose-1-phosphate uridylyltransferase (EC 2.7.7.9), encoded by AW171_hschr74289.
- D-xylose + H+ + NADPH => NADP(+) + xylitol in the cytoplasm. xylose reductase (EC 1.1.1.-, 1.1.1.21), encoded by A0A0X8HUV3_9SACH.
- NAD + xylitol => D-xylulose + H+ + NADH in the cytoplasm. xylitol dehydrogenase (D-xyulose-forming) (EC 1.1.1.9), encoded by A0A0X8HRM5_9SACH.
- ATP + D-xylulose => ADP + D-xylulose 5-phosphate + H+ in the cytoplasm. xylulokinase (EC 2.7.1.17), encoded by A0A120K1D3_9SACH.

Genes: AW171_hschr24, A0A0X8HUV3_9SACH, AW171_hschr63992, AW171_hschr63567, A0A0X8HRM5_9SACH, A0A109UX06_9SACH, AW171_hschr74289, A0A120K1D3_9SACH